DNA replication in Chryseomicrobium excrementi

Class: Genetic information processing. Proteins placed by automatic annotation (unreviewed entries).

Member: ribonucleoside-diphosphate reductase (EC 1.17.4.1). Genes: CQS04_04920 (A0A2M9EZ58), CQS04_04915 (A0A2M9EZ59)
  a 2'-deoxyribonucleoside 5'-diphosphate + [thioredoxin]-disulfide + H2O = a ribonucleoside 5'-diphosphate + [thioredoxin]-dithiol [RHEA:23252]
